One subsystem of EMBL GEMs Sphingomonas mali NBRC 15500, a genome-scale metabolic model of Sphingomonas mali NBRC 15500: 3 reactions and 4 genes.
The model file names no subsystems; reactions are grouped by the subsystem or pathway that their identifiers have in BiGG, VMH, KEGG or MetaCyc, so a group may be only a fragment of its pathway.

1. Beta-glucosidase, EC 3.2.1.74
   H2O + Cellobiose -> 2 D-Glucose  (cytosol)
   Genes: WP_066817039.1 or WP_084250134.1

2. Alpha glucosidase, EC 3.2.1.20
   H2O + Maltose -> 2 D-Glucose  (cytosol)
   Genes: WP_066819420.1

3. Maltose phosphorylase, EC 2.4.1.8
   Maltose + Phosphate -> D-Glucose + Beta D Glucose 1 phosphate  (cytosol)
   Genes: WP_066822273.1

Subsystem: Starch and sucrose metabolism